# Fc epsilon RI signaling pathway - Pteropus vampyrus (large flying fox)
KEGG pathway pvp04664
Organism: Pteropus vampyrus (large flying fox) (Eukaryotes > Animals > Mammals > Chiroptera)
Projected from a reference pathway through KEGG orthologs, so not all of it need apply to this organism.
Class: Organismal Systems > Immune system

Fc epsilon RI-mediated signaling pathways in mast cells are initiated by the interaction of antigen (Ag) with IgE bound to the extracellular domain of the alpha chain of Fc epsilon RI. The activation pathways are regulated both positively and negatively by the interactions of numerous signaling molecules. Mast cells that are thus activated release preformed granules which contain biogenic amines (especially histamines) and proteoglycans (especially heparin). The activation of phospholipase A2 causes the release of membrane lipids followed by development of lipid mediators such as leukotrienes (LTC4, LTD4 and LTE4) and prostaglandins (especially PDG2). There is also secretion of cytokines, the most important of which are TNF-alpha, IL-4 and IL-5. These mediators and cytokines contribute to inflammatory responses.

Interactions and regulation (reference wiring, genes placed by orthology)
* INPP5D inhibits Phosphatidylinositol-3,4,5-trisphosphate.
* Phosphatidylinositol-3,4,5-trisphosphate binds PLCG1/PLCG2.
* PLCG1/PLCG2 activates D-myo-Inositol 1,4,5-trisphosphate.
* LYN activates MS4A2, FCER1G, BTK and SYK by phosphorylation.
* LYN inhibits FYN.
* BTK activates PLCG1/PLCG2 by phosphorylation.
* FYN activates GAB2 by phosphorylation.
* GAB2 activates PIK3CD group (PIK3CD, PIK3CA, PIK3CB, PIK3R2, PIK3R1, 105297140 [PIK3R1_2_3]).
* PIK3CD group activates PDPK1 and RAC1/RAC2/RAC3.
* PDPK1 activates AKT3/AKT1/105300159 [AKT].
* RAC1/RAC2/RAC3 activates MAP2K4/MAP2K7 and MAP2K3/MAP2K6.
* MAP2K3/MAP2K6 activates MAPK14/MAPK13/105308283 [P38].
* MAP2K4/MAP2K7 activates MAPK8/MAPK10/MAPK9.
* SYK activates PLCG1/PLCG2, PIK3CD group, LCP2, VAV3 group (VAV3, VAV1, VAV2, 105302942 [VAV]) and LAT by phosphorylation.
* SYK activates GAB2.
* SYK binds FCER1G.
* LCP2 activates PLCG1/PLCG2 and VAV3 group.
* VAV3 group activates RAC1/RAC2/RAC3.
* LAT activates GRB2.
* GRB2 activates SOS1/SOS2.
* SOS1/SOS2 activates HRAS/KRAS/NRAS.
* HRAS/KRAS/NRAS activates RAF1.
* RAF1 activates MAP2K1/MAP2K2.
* MAP2K1/MAP2K2 activates MAPK1/MAPK3 by phosphorylation.
* MAPK1/MAPK3 activates PLA2G4D group (PLA2G4D, PLA2G4F, PLA2G4B, PLA2G4E, PLA2G4A).
* PLA2G4D group activates Arachidonate.

Genes
* PLA2G4D (105288668): cytosolic phospholipase A2 delta [K16342; EC 3.1.1.4]
* PLA2G4F (105288669): cytosolic phospholipase A2 zeta isoform X2 [K16342; EC 3.1.1.4]
* PLA2G4B (105288785): cytosolic phospholipase A2 beta [K16342; EC 3.1.1.4]
* PLA2G4E (105288787): cytosolic phospholipase A2 epsilon [K16342; EC 3.1.1.4]
* MAPK8 (105288933): mitogen-activated protein kinase 8 isoform X1 [K04440; EC 2.7.11.24]
* ALOX5 (105288958): arachidonate 5-lipoxygenase [K00461; EC 1.13.11.34]
* MAPK1 (105289326): mitogen-activated protein kinase 1 isoform X2 [K04371; EC 2.7.11.24]
* MAPK10 (105289628): mitogen-activated protein kinase 10 [K04440; EC 2.7.11.24]
* PLCG2 (105289863): 1-phosphatidylinositol 4,5-bisphosphate phosphodiesterase gamma-2 [K05859; EC 3.1.4.11]
* MAP2K4 (105291271): dual specificity mitogen-activated protein kinase kinase 4 isoform X4 [K04430; EC 2.7.12.2]
* LYN (105291403): tyrosine-protein kinase Lyn isoform X1 [K05854; EC 2.7.10.2]
* ALOX5AP (105292093): arachidonate 5-lipoxygenase-activating protein isoform X1 [K20735]
* SOS1 (105292949): son of sevenless homolog 1 isoform X1 [K03099]
* GRB2 (105293353): growth factor receptor-bound protein 2 isoform X1 [K04364]
* CSF2 (105293539): granulocyte-macrophage colony-stimulating factor [K05427]
* IL5 (105293547): interleukin-5 [K05428]
* IL13 (105293549): LOW QUALITY PROTEIN: interleukin-13 [K05435]
* IL4 (105293550): interleukin-4 [K05430]
* 105293643: interleukin 3 [K04736]
* KRAS (105294059): GTPase KRas isoform X2 [K07827]
* RAC1 (105294623): LOW QUALITY PROTEIN: ras-related C3 botulinum toxin substrate 1 [K04392]
* PLA2G4A (105295052): cytosolic phospholipase A2 [K16342; EC 3.1.1.4]
* FYN (105295260): tyrosine-protein kinase Fyn [K05703; EC 2.7.10.2]
* PLCG1 (105296521): 1-phosphatidylinositol 4,5-bisphosphate phosphodiesterase gamma-1 [K01116; EC 3.1.4.11]
* NRAS (105296550): GTPase NRas isoform X1 [K07828]
* PIK3R2 (105296605): phosphatidylinositol 3-kinase regulatory subunit beta [K02649]
* 105297140: phosphatidylinositol 3-kinase regulatory subunit gamma isoform X1 [K02649]
* GAB2 (105297599): GRB2-associated-binding protein 2 isoform X1 [K08091]
* PRKCA (105297702): protein kinase C alpha type isoform X1 [K02677; EC 2.7.11.13]
* VAV3 (105298133): guanine nucleotide exchange factor VAV3 [K05730]
* AKT3 (105298702): RAC-gamma serine/threonine-protein kinase isoform X1 [K04456; EC 2.7.11.1]
* MAP2K6 (105298936): dual specificity mitogen-activated protein kinase kinase 6 [K04433; EC 2.7.12.2]
* RAF1 (105299021): RAF proto-oncogene serine/threonine-protein kinase isoform X1 [K04366; EC 2.7.11.1]
* LCP2 (105299314): lymphocyte cytosolic protein 2 [K07361]
* PIK3R1 (105299371): phosphatidylinositol 3-kinase regulatory subunit alpha isoform X3 [K02649]
* MAPK9 (105299978): mitogen-activated protein kinase 9 isoform X1 [K04440; EC 2.7.11.24]
* 105300159: RAC-beta serine/threonine-protein kinase isoform X2 [K04456; EC 2.7.11.1]
* SYK (105300248): tyrosine-protein kinase SYK isoform X1 [K05855; EC 2.7.10.2]
* FCER1A (105300730): high affinity immunoglobulin epsilon receptor subunit alpha [K08089]
* MAPK14 (105301035): mitogen-activated protein kinase 14 isoform X1 [K04441; EC 2.7.11.24]
* MAPK13 (105301036): mitogen-activated protein kinase 13 [K04441; EC 2.7.11.24]
* VAV1 (105301110): proto-oncogene vav [K05730]
* RAC3 (105301137): ras-related C3 botulinum toxin substrate 3 [K07861]
* 105302942: guanine nucleotide exchange factor VAV [K05730]
* PDPK1 (105303144): 3-phosphoinositide-dependent protein kinase 1 [K06276; EC 2.7.11.1]
* FCER1G (105303397): high affinity immunoglobulin epsilon receptor subunit gamma [K07983]
* AKT1 (105303899): RAC-alpha serine/threonine-protein kinase [K04456; EC 2.7.11.1]
* MAP2K3 (105304165): dual specificity mitogen-activated protein kinase kinase 3 [K04432; EC 2.7.12.2]
* MAPK3 (105304566): mitogen-activated protein kinase 3 isoform X1 [K04371; EC 2.7.11.24]
* LAT (105304587): linker for activation of T-cells family member 1 [K07362]
* MS4A2 (105305030): high affinity immunoglobulin epsilon receptor subunit beta [K08090]
* TNF (105305325): tumor necrosis factor [K03156]
* HRAS (105305933): GTPase HRas isoform X1 [K02833]
* INPP5D (105306007): phosphatidylinositol 3,4,5-trisphosphate 5-phosphatase 1 [K03084; EC 3.1.3.86]
* MAP2K2 (105306744): dual specificity mitogen-activated protein kinase kinase 2 [K04369; EC 2.7.12.2]
* PIK3CD (105307215): phosphatidylinositol 4,5-bisphosphate 3-kinase catalytic subunit delta isoform isoform X1 [K00922; EC 2.7.1.153]
* PIK3CA (105307575): phosphatidylinositol 4,5-bisphosphate 3-kinase catalytic subunit alpha isoform [K00922; EC 2.7.1.153]
* MAP2K7 (105307700): dual specificity mitogen-activated protein kinase kinase 7 [K04431; EC 2.7.12.2]
* BTK (105308057): tyrosine-protein kinase BTK [K07370; EC 2.7.10.2]
* VAV2 (105308212): guanine nucleotide exchange factor VAV2 [K05730]
* 105308283: mitogen-activated protein kinase 11 isoform X2 [K04441; EC 2.7.11.24]
* PIK3CB (105308956): phosphatidylinositol 4,5-bisphosphate 3-kinase catalytic subunit beta isoform isoform X2 [K00922; EC 2.7.1.153]
* SOS2 (105309535): son of sevenless homolog 2 [K03099]
* MAP2K1 (105309827): dual specificity mitogen-activated protein kinase kinase 1 isoform X1 [K04368; EC 2.7.12.2]
* RAC2 (105311532): ras-related C3 botulinum toxin substrate 2 isoform X2 [K07860]

Compounds on the reference map, across all species
Calcium cation; Diacylglycerol; Arachidonate; Heparin; Histamine; Prostaglandin D2; D-myo-Inositol 1,4,5-trisphosphate; Leukotriene C4; Leukotriene D4; Leukotriene E4; Phosphatidylinositol-3,4,5-trisphosphate

Related pathways
* Arachidonic acid metabolism; MAPK signaling pathway; Phosphatidylinositol signaling system
